Protein glycosylation in Bradyrhizobium hipponense

Class: Protein modification. Proteins placed by automatic annotation (unreviewed entries).

Other members. Genes: FXV83_33345 (A0A5S4YPW3)
